cyanate degradation

Organism: Brassica oleracea var. capitata
Source: Boleracea_capitataCyc enzyme list, placed on PMN pathways by enzyme name (computationally predicted pathway/genome database)

Reaction steps:
1. carbamate + 2 H+ => CO2 + ammonium (EC 4.2.1.104; RXN0-5222; spontaneous)
   follows step 3
2. CO2 + H2O <=> hydrogen carbonate + H+ (EC 4.2.1.1; RXN0-5224)
   enzyme: carbonic anhydrase, encoded by Bol028376, Bol025063, Bol017549, Bol035025, Bol015857, Bol011961, Bol010001, Bol041180, Bol021195, Bol005490, Bol033821, Bol024321, Bol032993, Bol013593, Bol036521
3. cyanate + hydrogen carbonate + H+ => carbamate + CO2 (EC 4.2.1.104; R524-RXN)
   enzyme: cyanase, encoded by Bol037292

Genes (16): Bol028376, Bol025063, Bol017549, Bol035025, Bol015857, Bol011961, Bol010001, Bol041180, Bol021195, Bol005490, Bol033821, Bol024321, Bol032993, Bol013593, Bol036521, Bol037292

Identifier: CYANCAT-PWY
Synonyms: cyanate catabolism
Pathway class: Detoxification; Nitrogen Compound Metabolism
Evidence in the reference record: experimental

Summary (from the reference record of this pathway):
General background: The catabolic activities involved in the degradation of cyanate in plants correspond to the outlined pathway in microorganisms [PMID 12232176]. The first enzyme, catalyzing the hydratation of cyanate to form the intermediate carbamate and final products ammonia and carbon dioxide (former EC 4.3.99.1 has been changed to the present EC 4.2.1.104) has not yet been identified in Arabidopsis. The second step catalyzed by carbonic anhydrase (syn. carbonate dehydratase - EC 4.2.1.1) comprises the reversible hydration of CO2 to bicarbonate, a reaction underlying many diverse physiological processes [PMID 8673298]. About the pathway: Carbonic anhydrases (CA's) in plants are divided into three groups, α-CA, β-CA and γ-CA. Carbon anhydrases are zinc metalloenzymes representing one of the most abundant soluble proteins in leaves of higher plants. Although identified in the three domains of life: archaea, bacteria and plants, underlining their vital metabolic importance, none of the carbonic anhydrases have been characterized in plants on a biochemical basis. However, their various functions exceeding the mere detoxification of cyanate has been the late focus in research elucidating the catalytic function [PMID 12147257] and role of CA's in plant metabolism. To date eight α-CAs, six β-CAs [PMID 17407539] and three γ-CAs (plus two γ-CA like proteins) [PMID 15604675] [PMID 16407270] have been identified in Arabidopsis thaliana. The familie of β-CA, restricted to plants and other eucaryotes [PMID 8673298] has been found to be involved in maintaining the supply of CO2 for Rubisco in the chloroplast [PMID 1463847] [PMID 8029363] or as a cytosolic enzyme catalyzing bicarbonate synthesis to feed the PEP carboxylase [PMID 7520589]. Β-carbonic anhydrases are targeted toward chloroplast (βCA1, βCA5), cytosol (β-CA2, β-CA3), plasma membrane (β-CA4) and mitochondria (β-CA6). This targeting and specific induced expression of those genes indicates that β-CA's play particular roles in the various compartments, tissues and organs of plants [PMID 17407539]. The γ-CA's, including the γ-CA like proteins have been demonstrated to be part of the complex of mitochondrial complex I [PMID 15821992] forming one out of three subcomplexes, i.e. the spherical extra matrix domain [PMID 16407270].
